Organism: Malus domestica
Source: MdomesticaCyc enzyme list, placed on PMN pathways by enzyme name (computationally predicted pathway/genome database)

Steps:
1. UDP-α-D-glucose + cyanidin-3-O-β-D-glucoside => cyanidin 3-O-sophoroside + UDP (EC 2.4.1)
   enzyme: anthocyanidin 3-O-glucoside 2''-O-glucosyltransferase, encoded by MD05G1307800, MD10G1286900, MD10G1287000, MD10G1287100
2. UDP-α-D-glucose + pelargonidin-3-O-β-D-glucoside => pelargonidin 3-O-sophoroside + UDP + H+ (EC 2.4.1.-)
   enzyme: anthocyanidin 3-O-glucoside 2''-O-glucosyltransferase, encoded by MD05G1307800, MD10G1286900, MD10G1287000, MD10G1287100
3. UDP-α-D-glucose + delphinidin-3-O-β-D-glucoside => delphinidin 3-O-sophoroside + UDP (EC 2.4.1.-)
   enzyme: anthocyanidin 3-O-glucoside 2''-O-glucosyltransferase, encoded by MD05G1307800, MD10G1286900, MD10G1287000, MD10G1287100

Genes (4): MD05G1307800, MD10G1286900, MD10G1287000, MD10G1287100

The pathway described above is: anthocyanidin sophoroside metabolism

Identifier: PWY-5286
Pathway class: Anthocyanin Biosynthesis; Metabolic Clusters
Linked pathways: delphinidin-3-O-β-D-glucoside -> anthocyanin biosynthesis (delphinidin 3-O-glucoside)
Expected taxonomic range: Magnoliopsida
Expected taxonomic range: Magnoliopsida
References: PMID 11557083, 15577190, 1367882, 7763602, 16045946, 7492373, 8722091, 12031427, 15842621, 11308352, 10227139, 11515552, 11421075, 14581624

Summary (from the reference record of this pathway):
General background: Diverse structures of anthocyanins significantly contribute to flower color, an important floricultural trait in ornamental plants. The 3-O-glucosylated anthocyanins represent the first stable molecules which are further decorated through glycosylation, acylation and methylation involved in fine adjustment and color variation and stabilization. Antocyanidins often occur as sophoroside, i.e. a diglucoside that consists of glucose attached to the 2''-O-position of the 3-O-glucose moiety of anthocyanidins. Such sophoroside, frequently acylated and methylated, are widely found in such plant families as Lamiacea [PMID 11557083], Convolvulaceae [PMID 15577190] [PMID 1367882] [PMID 7763602] [PMID 7492373] [PMID 16045946] and Ranunculacea [PMID 8722091] [PMID 12031427]. The anthocyanidin that confers the bright blue color to Ipomoea nil (a member of the Convolvulacea) is a sophoroside that forms a complex with several caffeoyl residues, known as Heavenly Blue Antocyanin (HBA). Reddish-brown flowers of dusky mutants of Ipomoea nil contain Wedding Bells Anthocyanin (WBA) representing the most favorite flower hue for Japanese floriculturists [PMID 15842621]. Anthocyanidin sophoroside and their derivatives have been demonstrated to exhibit a strong inhibition of maltase when subjected to an α-glucosidase (AGH) inhibitory assay. Acylation of the anthocyanidin sophoroside increased the inhibitory action substantially [PMID 11308352]. Acylation as a promoting agent has also been shown for the antimutagenicity effect against Salmonella typhimurium TA 98 caused by anthocyanidin sophoroside [PMID 10227139] [PMID 11515552]. Although anthocyanidin sophoroside and derivatives are induced by UV-B (290-320 nm) and act as protectants UV-A irradiation (320-400 nm) produces a down regulation of those anthocyanins implying complex interactions between UVA and UVB responses that remain to be addressed [PMID 11421075]. About the pathway: The crucial step in the formation of anthocyanidin sophoroside as precursors for HBA and WBA in Ipomoea is catalyzed by the anthocyanidin 3-O-glucoside 2-O''-glucosyltransferase (3GGT). The enzyme adds glucose to anthocyanidin 3-glucosides at the 2''-O-position of the glucose moiety forming the corresponding sophorosides. Although the enzyme accepts all three major anthocyanidin 3-O-glucoside, anthocyanidin 3,5-diglucoside are not suitable substrates for the 3GGT [PMID 15842621]. The reddish-brown hue of the flowers (WBA) in mutants of Ipomoea is based on pelargonidin- based anthocyanins whereas the blue flower color (HBA) in this plant has been synthesized from cyanidin-based anthocyanins. It has been found that all the mutants are deficient in a gene that encodes flavonoid 3'-hydroxylase (compare leucopelargonidin and leucocyanidin biosynthesis), involved in the earlier steps towards the biosynthesis of anthocyanins [PMID 14581624].
